Organism: Dibothriocephalus latus. Proteins placed by automatic annotation (unreviewed entries).

Sub-pathway: L-glutamate 5-semialdehyde from L-ornithine
Step 1 of 1: ornithine aminotransferase (EC 2.6.1.13). Genes: DILT_LOCUS6915 (A0A3P7L2Z4)
  a 2-oxocarboxylate + L-ornithine = L-glutamate 5-semialdehyde + an L-alpha-amino acid [RHEA:13877]

Not placed at a step:
Other members. Genes: DILT_LOCUS3051 (A0A3P6TA90)

Pathway: L-proline biosynthesis (amino-acid biosynthesis) in Dibothriocephalus latus.
